One subsystem of AGORA2 Acinetobacter lwoffii SH145, a genome-scale metabolic model of Acinetobacter lwoffii SH145, version 2.01: 17 reactions and 20 genes.

- N2-Acetyl-L-aminoadipyl-delta-phosphate + NADPH → N2-Acetyl-L-aminoadipate semialdehyde + NADP+ + phosphate in the cytosol. Lysine biosynthesis AAA pathway 2/AcetylCoA to Lysine, encoded by WP_004278483.1 or HMPREF0017_RS00925.
- 2-Oxoglutarate + N6-Acetyl-LL-2,6-diaminoheptanedioate ⇌ N Acetyl L 2 amino 6 oxopimelate + L-glutamate in the cytosol. Acetyl-L,L-diaminopimelate aminotransferase (EC 2.6.1.-), encoded by 575588.3.536.peg.
- 2-Oxoglutarate + N-Succinyl-LL-2,6-diaminoheptanedioate ⇌ L-glutamate + N-Succinyl-2-L-amino-6-oxoheptanedioate in the cytosol. succinyldiaminopimelate transaminase (EC 2.6.1.17), encoded by 575588.3.389_9.peg.
- H2O + Lysopine + NADP+ ⇌ H+ + L-lysine + NADPH + Pyruvate in the cytosol. N2-(D-1-carboxylethyl)-L-lysine:NADP+ oxidoreductase (L-lysine-forming), encoded by WP_004278260.1 or HMPREF0017_RS00065.
- L-lysine ⇌ (3S)-3,6-Diaminohexanoate in the cytosol. Lysine 2,3-aminomutase (EC 5.4.3.2), encoded by HMPREF0017_RS06380.
- L-lysine ⇌ D-lysine in the cytosol. Lysine racemase, encoded by HMPREF0017_RS13505 or HMPREF0017_RS01695.
- L-Aspartate 4-semialdehyde + Pyruvate ⇌ 4-hydroxy-tetrahydrodipicolinate + H2O + H+ in the cytosol. 4-hydroxy-tetrahydrodipicolinate synthase, encoded by 575588.3.2262.peg.
- 4-hydroxy-tetrahydrodipicolinate + H+ + NADH ⇌ H2O + NAD+ + 2,3,4,5-Tetrahydrodipicolinate in the cytosol. 4-hydroxy-tetrahydrodipicolinate reductase, encoded by 575588.3.1967.peg.
- H2O + Succinyl-CoA + 2,3,4,5-Tetrahydrodipicolinate → CoA + N-Succinyl-2-L-amino-6-oxoheptanedioate in the cytosol. tetrahydrodipicolinate succinylase (EC 2.3.1.117), encoded by 575588.3.509.peg.
- 2,5-Diaminohexanoate + H2O + NADP+ ⇌ 2-Amino-5-oxohexanoate + H+ + NADPH + Ammonium in the cytosol. 2,5-Diaminohexanoate:NADP+ oxidoreductase (deaminating), encoded by WP_004279649.1.
- 2,5-Diaminohexanoate + H2O + NAD+ ⇌ 2-Amino-5-oxohexanoate + H+ + NADH + Ammonium in the cytosol. 2,5-Diaminohexanoate:NAD+ oxidoreductase (deaminating), encoded by WP_004279649.1.
- H2O + N6-Acetyl-LL-2,6-diaminoheptanedioate ⇌ LL-2,6-Diaminoheptanedioate + Acetate in the cytosol. N-acetyl-L,L-diaminopimelate deacetylase (EC 3.5.1.47), encoded by 575588.3.1719_17.peg.
- LL-2,6-Diaminoheptanedioate ⇌ meso-2,6-Diaminoheptanedioate in the cytosol. diaminopimelate epimerase (EC 5.1.1.7), encoded by 575588.3.1196.peg.
- meso-2,6-Diaminoheptanedioate + H+ → CO2 + L-lysine in the cytosol. diaminopimelate decarboxylase (EC 4.1.1.20), encoded by 575588.3.1886_22.peg or 575588.3.2631_21.peg or 575588.3.367_22.peg.
- S-Adenosyl-L-methionine + Peptidyl-L-lysine → Protein N6-Methyl-L-Lysine + S-Adenosyl-L-homocysteine in the cytosol. HMR 6975 (EC 2.1.1.43), encoded by HMPREF0017_RS11610.
- Protein N6-Methyl-L-Lysine + S-Adenosyl-L-methionine → Protein N6,N6-dimethyl-L-lysine + S-Adenosyl-L-homocysteine in the cytosol. S-Adenosyl-L-Methionine:Cytochrome-C-L-Lysine N6-Methyltransferase (EC 2.1.1.43), encoded by HMPREF0017_RS11610.
- H2O + N-Succinyl-LL-2,6-diaminoheptanedioate → LL-2,6-Diaminoheptanedioate + Succinate in the cytosol. succinyl-diaminopimelate desuccinylase (EC 3.5.1.18), encoded by 575588.3.1860.peg.

Genes: 575588.3.1967.peg, 575588.3.2262.peg, WP_004278483.1, HMPREF0017_RS00925, 575588.3.536.peg, WP_004278260.1, HMPREF0017_RS00065, WP_004279649.1, 575588.3.1719_17.peg, 575588.3.1886_22.peg, 575588.3.2631_21.peg, 575588.3.367_22.peg, 575588.3.1196.peg, HMPREF0017_RS11610, HMPREF0017_RS06380, HMPREF0017_RS13505, HMPREF0017_RS01695, 575588.3.1860.peg, 575588.3.389_9.peg, 575588.3.509.peg

Subsystem: Lysine metabolism